# Vitamin B6 metabolism - Micrococcus terreus
KEGG pathway mteu00750
Organism: Micrococcus terreus (Prokaryotes > Bacteria > Actinomycetota > Micrococcus)
The steps and any description are KEGG's general ones. This genome's genes are matched to them by orthology.
Class: Metabolism > Metabolism of cofactors and vitamins

[Reactions]
- 2-Oxo-3-hydroxy-4-phosphobutanoate <=> O-Phospho-4-hydroxy-L-threonine. O-Phospho-4-hydroxy-L-threonine + 2-Oxoglutarate <=> 2-Oxo-3-hydroxy-4-phosphobutanoate + L-Glutamate (R05085, EC 2.6.1.52). Catalysed by phosphoserine aminotransferase: serC (R3I42_13920).
- D-Ribose 5-phosphate + D-Glyceraldehyde 3-phosphate + L-Glutamine => Pyridoxal phosphate. D-Ribose 5-phosphate + D-Glyceraldehyde 3-phosphate + L-Glutamine <=> Pyridoxal phosphate + L-Glutamate + 3 H2O + Orthophosphate (R10089, EC 4.3.3.6). Catalysed by pyridoxal 5'-phosphate synthase pdxS subunit: pdxS (R3I42_09585); pyridoxal 5'-phosphate synthase pdxT subunit: pdxT (R3I42_09580).
- O-Phospho-4-hydroxy-L-threonine => 4-Hydroxy-L-threonine. O-Phospho-4-hydroxy-L-threonine + H2O <=> 4-Hydroxy-L-threonine + Orthophosphate (R05086, EC 4.2.3.1). Catalysed by threonine synthase: thrC (R3I42_01900).
- Pyridoxal => Pyridoxal phosphate. ATP + Pyridoxal <=> ADP + Pyridoxal phosphate (R00174, EC 2.7.1.35). Catalysed by pyridoxine kinase: thiD (R3I42_13065).
- Pyridoxine => Pyridoxine phosphate. ATP + Pyridoxine <=> ADP + Pyridoxine phosphate (R01909, EC 2.7.1.35). Catalysed by pyridoxine kinase: thiD.
- Pyridoxamine => Pyridoxamine phosphate. ATP + Pyridoxamine <=> ADP + Pyridoxamine phosphate (R02493, EC 2.7.1.35). Catalysed by pyridoxine kinase: thiD.

[Modules complete in this genome]
- Pyridoxal phosphate biosynthesis, R5P + glyceraldehyde-3P + glutamine => pyridoxal-P (M00916)
